# Glycerolipid metabolism - Devosia rhizoryzae
KEGG pathway drh00561
Organism: Devosia rhizoryzae (Prokaryotes > Bacteria > Alphaproteobacteria > Devosia)
Genes are placed on KEGG's reference pathway by orthology. The organism may not use every step.
Class: Metabolism > Lipid metabolism

[Reactions]
- 1-Acyl-sn-glycerol 3-phosphate => Phosphatidate. Phosphatidate + CoA <=> 1-Acyl-sn-glycerol 3-phosphate + Acyl-CoA (R02241, EC 2.3.1.51). Catalysed by 1-acyl-sn-glycerol-3-phosphate acyltransferase: JI748_16900.
- Glycerol => sn-Glycerol 3-phosphate. ATP + Glycerol <=> ADP + sn-Glycerol 3-phosphate (R00847, EC 2.7.1.30). Catalysed by glycerol kinase: glpK (JI748_00120), glpK (JI748_10775).
- Acyl phosphate + sn-Glycerol 3-phosphate => 1-Acyl-sn-glycerol 3-phosphate. Acyl phosphate + sn-Glycerol 3-phosphate <=> 1-Acyl-sn-glycerol 3-phosphate + Orthophosphate (R12241, EC 2.3.1.275). Catalysed by acyl phosphate:glycerol-3-phosphate acyltransferase: plsY (JI748_06085).
- Digalactosyl-diacylglycerol => 1,2-Diacyl-3-beta-D-galactosyl-sn-glycerol. Digalactosyl-diacylglycerol + H2O <=> 1,2-Diacyl-3-beta-D-galactosyl-sn-glycerol + D-Galactose (R04470, EC 3.2.1.22). Catalysed by alpha-galactosidase: JI748_02355.
- Glycerone => Glycerone phosphate. Phosphoenolpyruvate + Glycerone <=> Pyruvate + Glycerone phosphate (R01012, EC 2.7.1.121). Catalysed by phosphoenolpyruvate---glycerone phosphotransferase subunit DhaK: JI748_12055; phosphoenolpyruvate---glycerone phosphotransferase subunit DhaL: JI748_12060.
- D-Glyceraldehyde <=> D-Glycerate. D-Glyceraldehyde + NAD+ + H2O <=> D-Glycerate + NADH + H+ (R01752, EC 1.2.1.3). Catalysed by aldehyde dehydrogenase (NAD+): JI748_11740, JI748_12490.
- D-Glycerate => 2-Phospho-D-glycerate. D-Glycerate + ATP <=> 2-Phospho-D-glycerate + ADP (R08572, EC 2.7.1.165). Catalysed by glycerate 2-kinase: JI748_13580.
- Acyl-[acyl-carrier protein] => Acyl phosphate. Acyl-[acyl-carrier protein] + Orthophosphate <=> Acyl phosphate + Acyl-carrier protein (R12240, EC 2.3.1.274). Catalysed by phosphate acyltransferase: plsX (JI748_08030).
